Urate degradation in Nonomuraea dietziae

Class: Purine metabolism. Proteins placed by automatic annotation (unreviewed entries).

Sub-pathway: (S)-allantoin from urate
Step 1 of 3: factor independent urate hydroxylase (EC 1.7.3.3). Genes: FHR33_007966 (A0A7W5V7P6)
  urate + O2 + H2O = 5-hydroxyisourate + H2O2 [RHEA:21368]
